Methylglyoxal degradation in Yersinia pestis

Class: Secondary metabolite metabolism. Proteins placed by automatic annotation (unreviewed entries).

Sub-pathway: (R)-lactate from methylglyoxal
Step 1 of 2: lactoylglutathione lyase (EC 4.4.1.5). Genes: gloA1 (YP_2167, Q8D0L9), gloA (YPO2381, A0A2U2GW98)
  (R)-S-lactoylglutathione = methylglyoxal + glutathione [RHEA:19069]
